L-valine biosynthesis in Larkinella arboricola

Class: Amino-acid biosynthesis. Proteins placed by automatic annotation (unreviewed entries).

Sub-pathway: L-valine from pyruvate
Step 1 of 4: acetolactate synthase (EC 2.2.1.6). Genes: LX87_05496 (A0A327WL02), LX87_00236 (A0A327X5W5), LX87_00237 (A0A327X8Y2)
  2 pyruvate + H(+) = (2S)-2-acetolactate + CO2 [RHEA:25249]
Step 3 of 4: dihydroxy-acid dehydratase (EC 4.2.1.9). Genes: ilvD (LX87_00235, A0A327X4T9)
  (2R,3R)-2,3-dihydroxy-3-methylpentanoate = (S)-3-methyl-2-oxopentanoate + H2O [RHEA:27694]
  (2R)-2,3-dihydroxy-3-methylbutanoate = 3-methyl-2-oxobutanoate + H2O [RHEA:24809]
Step 4 of 4: branched-chain-amino-acid transaminase (EC 2.6.1.42). Genes: LX87_01412 (A0A327X826)
  L-isoleucine + 2-oxoglutarate = (S)-3-methyl-2-oxopentanoate + L-glutamate [RHEA:24801]
  L-leucine + 2-oxoglutarate = 4-methyl-2-oxopentanoate + L-glutamate [RHEA:18321]
  L-valine + 2-oxoglutarate = 3-methyl-2-oxobutanoate + L-glutamate [RHEA:24813]

Not placed at a step:
Other members. Genes: LX87_00238 (A0A327X8B4)
